RNA biosynthesis > RNA polymerase II-dependent transcription > transcription co-activation > SAGA complex > HAT histone acetyltransferase module
Musa acuminata, MapMan bin assignment (PLAZA 5.0)

Identifier: 15.3.4.3.1
Parent bin: RNA biosynthesis > RNA polymerase II-dependent transcription > transcription co-activation > SAGA complex
Child terms with annotated genes: RNA biosynthesis > RNA polymerase II-dependent transcription > transcription co-activation > SAGA complex > HAT histone acetyltransferase module > component GCN5/ADA4 (1); RNA biosynthesis > RNA polymerase II-dependent transcription > transcription co-activation > SAGA complex > HAT histone acetyltransferase module > component ADA2 (1); RNA biosynthesis > RNA polymerase II-dependent transcription > transcription co-activation > SAGA complex > HAT histone acetyltransferase module > component ADA3 (4); RNA biosynthesis > RNA polymerase II-dependent transcription > transcription co-activation > SAGA complex > HAT histone acetyltransferase module > component SGF29 (1)

RNA biosynthesis > RNA polymerase II-dependent transcription > transcription co-activation > SAGA complex > HAT histone acetyltransferase module > component GCN5/ADA4 (1):
Ma08_g04320

RNA biosynthesis > RNA polymerase II-dependent transcription > transcription co-activation > SAGA complex > HAT histone acetyltransferase module > component ADA2 (1):
Ma06_g01830

RNA biosynthesis > RNA polymerase II-dependent transcription > transcription co-activation > SAGA complex > HAT histone acetyltransferase module > component ADA3 (4):
Ma06_g14800, Ma02_g22220, Ma02_g20760, Ma10_g15650

RNA biosynthesis > RNA polymerase II-dependent transcription > transcription co-activation > SAGA complex > HAT histone acetyltransferase module > component SGF29 (1):
Ma06_g29840
